Pathway: Bacterial secretion system - Altererythrobacter sp. B11
KEGG pathway alb03070
Organism: Altererythrobacter sp. B11 (Prokaryotes > Bacteria > Alphaproteobacteria > Altererythrobacter)
Derived from the reference map by orthology, which does not show that the pathway is active here.
Class: Environmental Information Processing > Membrane transport

[Genes]
AEB_P0606: membrane protein [K12340]
AEB_P0107: conserved hypothetical protein [K12340]
AEB_P0118: conserved hypothetical protein [K12340]
AEB_P2802: protein-export membrane protein SecD [K03072]
AEB_P2801: protein-export membrane protein SecF [K03074]
AEB_P1003: preprotein translocase subunit SecE [K03073]
AEB_P2175: preprotein translocase subunit SecG [K03075]
AEB_P1645: preprotein translocase subunit SecY [K03076]
AEB_P2803: preprotein translocase subunit YajC [K03210]
AEB_P0014: membrane protein insertase YidC [K03217]
AEB_P2014: preprotein translocase subunit SecA [K03070; EC 7.4.2.8]
AEB_P2747: signal recognition particle-docking protein FtsY [K03110]
AEB_P3577: preprotein translocase subunit SecB [K03071]
AEB_P1555: signal recognition particle protein [K03106; EC 3.6.5.4]
AEB_P3286: preprotein translocase subunit TatA [K03116]
AEB_P2583: conserved hypothetical protein [K03116]
AEB_P3285: twin arginine-targeting protein translocase TatB [K03117]
AEB_P3284: MttB family protein [K03118]
AEB_P1087: type VI secretion protein [K03197]
AEB_P1086: type VI secretion protein [K03198]
AEB_P1083: type VI secretion protein [K03204]
AEB_P1084: type VI secretion protein [K03201]
AEB_P1082: type VI secretion protein [K03195]
AEB_P1085: type VI secretion protein [K03199; EC 7.4.2.8]
AEB_P1081: P-type DNA transfer ATPase VirB11 [K03196; EC 7.4.2.8]
AEB_P0422: conjugal transfer protein TraG [K03205; EC 7.4.2.8]
AEB_P0837: conjugal transfer protein TraG [K03205; EC 7.4.2.8]
AEB_P2779: conserved hypothetical protein [K11913]
